Acetyl-CoA biosynthesis in Terriglobus saanensis SP1PR4

Class: Metabolic intermediate biosynthesis. Proteins placed by automatic annotation (unreviewed entries).

Sub-pathway: acetyl-CoA from acetate
Step 1 of 2: acetate kinase (EC 2.7.2.1). Genes: ackA (AciPR4_0488, E8V348)
  acetate + ATP = acetyl phosphate + ADP [RHEA:11352]
